MapMan bin: Phytohormone action > signalling peptides > NCRP (non-cysteine-rich-peptide) category > CIF-peptide activity > CIF-precursor polypeptide
Species: Cucumis sativus
Database: MapMan bin assignment (MapMan store resource 536)
Identifier: 11.10.1.4.2
Parent bin: Phytohormone action > signalling peptides > NCRP (non-cysteine-rich-peptide) category > CIF-peptide activity

Genes assigned to this bin (2):
- csav3_2g015000
- csav3_3g001210
